One subsystem of EMBL GEMs Vibrio gazogenes ATCC 43942, a genome-scale metabolic model of Vibrio gazogenes ATCC 43942: 3 reactions and 4 genes.
The model file names no subsystems; reactions are grouped by the subsystem or pathway that their identifiers have in BiGG, VMH, KEGG or MetaCyc, so a group may be only a fragment of its pathway.

1. L-arginine transport via ABC system, EC 3.6.3.21
   ATP [cytosol] + H2O [cytosol] + L-Arginine [extracellular space] -> ADP [cytosol] + L-Arginine [cytosol] + H+ [cytosol] + Phosphate [cytosol]
   Genes: WP_021021378.1 and WP_021021379.1 and WP_021021380.1 and WP_021021381.1

2. L-lysine transport via ABC system, EC 3.6.3.21
   ATP [cytosol] + H2O [cytosol] + L-Lysine [extracellular space] -> ADP [cytosol] + H+ [cytosol] + L-Lysine [cytosol] + Phosphate [cytosol]
   Genes: WP_021021378.1 and WP_021021379.1 and WP_021021380.1 and WP_021021381.1

3. Raffinose transport via ABC system (import)
   ATP [cytosol] + H2O [cytosol] + Raffinose [extracellular space] -> ADP [cytosol] + H+ [cytosol] + Phosphate [cytosol] + Raffinose [cytosol]

Subsystem: ATP-driven transport